Alanine and Aspartate Metabolism in Desulfobulbus mediterraneus DSM 13871
Subsystem of EMBL GEMs Desulfobulbus mediterraneus DSM 13871, a genome-scale metabolic model of Desulfobulbus mediterraneus DSM 13871. It holds 9 reactions and 15 genes.
The model file names no subsystems; reactions are grouped by the subsystem or pathway that their identifiers have in BiGG, VMH, KEGG or MetaCyc, so a group may be only a fragment of its pathway.

1. Alanine racemase (ALAR), EC 5.1.1.1
   L-Alanine <=> D-Alanine  (cytosol)
   Genes: WP_028585537.1

2. L-alanine transaminase (ALATA_L), EC 2.6.1.2
   2-Oxoglutarate + L-Alanine <=> L-Glutamate + Pyruvate  (cytosol)
   Genes: WP_035246211.1 or WP_051305267.1

3. Aspartate transaminase (ASPTA), EC 2.6.1.1
   2-Oxoglutarate + L-Aspartate <=> L-Glutamate + Oxaloacetate  (cytosol)
   Genes: WP_028583311.1 or WP_028583629.1 or WP_028584420.1 or WP_028584706.1 or WP_028584878.1 or WP_028585625.1

4. Aspartate semialdehyde dehydrogenase  irreversible (ASADi), EC 1.2.1.11
   4-Phospho-L-aspartate + H+ + Nicotinamide adenine dinucleotide phosphate - reduced => L-Aspartate 4-semialdehyde + Nicotinamide adenine dinucleotide phosphate + Phosphate  (cytosol)
   Genes: WP_028585585.1

5. L-asparaginase (ASNNpp), EC 3.5.1.38
   L-Asparagine + H2O => L-Aspartate + Ammonium  (periplasm)
   Genes: WP_028585775.1

6. L-asparaginase (ASNN), EC 3.5.1.38
   L-Asparagine + H2O => L-Aspartate + Ammonium  (cytosol)
   Genes: WP_028585775.1

7. Asparagine synthase (glutamine-hydrolysing) (ASNS1), EC 6.3.5.4
   L-Aspartate + ATP + L-Glutamine + H2O => AMP + L-Asparagine + L-Glutamate + H+ + Diphosphate  (cytosol)
   Genes: WP_028584982.1 or WP_028585945.1

8. Asparagine synthetase (ASNS2), EC 6.3.1.1
   L-Aspartate + ATP + Ammonium => AMP + L-Asparagine + H+ + Diphosphate  (cytosol)
   Genes: WP_028585656.1

9. L-aspartase (ASPT), EC 4.3.1.1
   L-Aspartate => Fumarate + Ammonium  (cytosol)
   Genes: WP_084456352.1